A KEGG organism pathway
Organism: Pseudolactococcus carnosus (Prokaryotes > Bacteria > Bacilli > Pseudolactococcus)
Derived from the reference map by orthology, which does not show that the pathway is active here.

[Reactions]
- 2-Hydroxymuconate <=> gamma-Oxalocrotonate (R03966, EC 5.3.2.6). Catalysed by 4-oxalocrotonate tautomerase: BHS00_07635.
- 2-Carboxy-2,5-dihydro-5-oxofuran-2-acetate <=> 2-Oxo-2,3-dihydrofuran-5-acetate. 2-Carboxy-2,5-dihydro-5-oxofuran-2-acetate <=> 2-Oxo-2,3-dihydrofuran-5-acetate + CO2 (R03470, EC 4.1.1.44). Catalysed by 4-carboxymuconolactone decarboxylase: BHS00_01840, BHS00_10230.

The pathway described above: Benzoate degradation - Pseudolactococcus carnosus
KEGG pathway lcar00362
Class: Metabolism > Xenobiotics biodegradation and metabolism
